D-alanine biosynthesis in Streptomyces pacificus

Class: Amino-acid biosynthesis. Proteins placed by automatic annotation (unreviewed entries).

Sub-pathway: D-alanine from L-alanine
Step 1 of 1: alanine racemase (EC 5.1.1.1). Genes: SCWH03_23460 (A0A6A0AW01)
  L-alanine = D-alanine [RHEA:20249]
